Teichoic acid biosynthesis - Pectobacterium aroidearum
KEGG pathway pari00552
Organism: Pectobacterium aroidearum (Prokaryotes > Bacteria > Enterobacteria > Pectobacterium)
Projected from a reference pathway through KEGG orthologs, so not all of it need apply to this organism.
Class: Metabolism > Glycan biosynthesis and metabolism

Teichoic acids (TAs) are a class of cell surface glycopolymers found in the cell wall of Gram-positive bacteria. They are anionic polymers consisting of glycerol phosphate (GroP) or ribitol phosphate (RboP) repeat units linked by phosphodiester bonds. There are two types of teichoic acids: wall teichoic acid (WTA), which is attached to peptidoglycan by a disaccharide linkage unit, and lipoteichoic acid (LTA), which is attached to the plasma membrane by the Glc-DAG anchor. The repat units of both WTA and LTA may further be modified by glycosyl residues and/or D-alanine esters, generating structural variations.

## Reactions
di-trans,poly-cis-Undecaprenyl diphosphate => di-trans,poly-cis-Undecaprenyl phosphate. di-trans,poly-cis-Undecaprenyl diphosphate + H2O <=> di-trans,poly-cis-Undecaprenyl phosphate + Orthophosphate (R05627, EC 3.6.1.27). Catalysed by undecaprenyl-diphosphatase: bacA (I2D83_04260).
D-Alanine + (DAG)1 (Glc)2 (GlcNAc)1 (Gro)2 (*)1 (P)2 => (Ala)1 (DAG)1 (Glc)2 (GlcNAc)1 (Gro)2 (*)1 (P)2. ATP + D-Alanine + G13185 <=> AMP + Diphosphate + G13186 (R12812, EC 6.1.1.13). Catalysed by D-alanine--poly(phosphoribitol) ligase subunit 1: I2D83_07045; membrane protein involved in D-alanine export: I2D83_07040; D-alanine transfer protein: I2D83_07035; D-alanine--poly(phosphoribitol) ligase subunit 2: I2D83_07050.
D-Alanine + (DAG)1 (Gal)2 (Glc)1 (Gro)2 (*)1 (P)2 => (Ala)1 (DAG)1 (Gal)2 (Glc)1 (Gro)2 (*)1 (P)2. ATP + D-Alanine + G13192 <=> AMP + Diphosphate + G13193 (R12904, EC 6.1.1.13). Catalysed by D-alanine--poly(phosphoribitol) ligase subunit 1: I2D83_07045; membrane protein involved in D-alanine export: I2D83_07040; D-alanine transfer protein: I2D83_07035; D-alanine--poly(phosphoribitol) ligase subunit 2: I2D83_07050.
UDP-N-acetyl-D-glucosamine + di-trans,poly-cis-Undecaprenyl phosphate => N-Acetyl-alpha-D-glucosaminyl-diphospho-ditrans,octacis-undecaprenol. UDP-N-acetyl-D-glucosamine + di-trans,poly-cis-Undecaprenyl phosphate <=> N-Acetyl-alpha-D-glucosaminyl-diphospho-ditrans,octacis-undecaprenol + UMP (R12859, EC 2.7.8.33). Catalysed by UDP-GlcNAc:undecaprenyl-phosphate/decaprenyl-phosphate GlcNAc-1-phosphate transferase: wecA (I2D83_01215), wecA (I2D83_15525).
D-Alanine + alpha-Glycosylated WTA => (Ala)1 (Glc)1 (GlcNAc)1 (Gro)2 (ManNAc)1 (*)1 (P)2 (PP-Und)1. ATP + D-Alanine + alpha-Glycosylated WTA <=> AMP + Diphosphate + G13180 (R12863, EC 6.1.1.13). Catalysed by D-alanine--poly(phosphoribitol) ligase subunit 1: I2D83_07045; membrane protein involved in D-alanine export: I2D83_07040; D-alanine transfer protein: I2D83_07035; D-alanine--poly(phosphoribitol) ligase subunit 2: I2D83_07050.
D-Alanine + beta-Glycosylated WTA => (Ala)1 (Glc)1 (GlcNAc)1 (Gro)1 (ManNAc)1 (Rib-ol)2 (*)1 (P)3 (PP-Und)1. ATP + D-Alanine + beta-Glycosylated WTA <=> AMP + Diphosphate + G13171 (R12867, EC 6.1.1.13). Catalysed by D-alanine--poly(phosphoribitol) ligase subunit 1: I2D83_07045; membrane protein involved in D-alanine export: I2D83_07040; D-alanine transfer protein: I2D83_07035; D-alanine--poly(phosphoribitol) ligase subunit 2: I2D83_07050.
D-Alanine + alpha-O-GlcNAcylated WTA => (Ala)1 (GlcNAc)2 (Gro)2 (ManNAc)1 (Rib-ol)1 (*)1 (P)3 (PP-Und)1. ATP + D-Alanine + alpha-O-GlcNAcylated WTA <=> AMP + Diphosphate + G13175 (R12871, EC 6.1.1.13). Catalysed by D-alanine--poly(phosphoribitol) ligase subunit 1: I2D83_07045; membrane protein involved in D-alanine export: I2D83_07040; D-alanine transfer protein: I2D83_07035; D-alanine--poly(phosphoribitol) ligase subunit 2: I2D83_07050.
D-Alanine + beta-O-GlcNAcylated WTA => (Ala)1 (GlcNAc)2 (Gro)2 (ManNAc)1 (Rib-ol)1 (*)1 (P)3 (PP-Und)1. ATP + D-Alanine + beta-O-GlcNAcylated WTA <=> AMP + Diphosphate + G13177 (R12873, EC 6.1.1.13). Catalysed by D-alanine--poly(phosphoribitol) ligase subunit 1: I2D83_07045; membrane protein involved in D-alanine export: I2D83_07040; D-alanine transfer protein: I2D83_07035; D-alanine--poly(phosphoribitol) ligase subunit 2: I2D83_07050.
D-Alanine + (GlcNAc)2 (Gro)2 (ManNAc)1 (Rib-ol)1 (*)1 (P)3 (PP-Und)1 => (Ala)1 (GlcNAc)2 (Gro)2 (ManNAc)1 (Rib-ol)1 (*)1 (P)3 (PP-Und)1. ATP + D-Alanine + G13178 <=> AMP + Diphosphate + G13179 (R12875, EC 6.1.1.13). Catalysed by D-alanine--poly(phosphoribitol) ligase subunit 1: I2D83_07045; membrane protein involved in D-alanine export: I2D83_07040; D-alanine transfer protein: I2D83_07035; D-alanine--poly(phosphoribitol) ligase subunit 2: I2D83_07050.
